Organism: Candidatus Rickettsiella viridis Ap-RA04, genome GCF_003966755.1 (Gammaproteobacteria); 3 of 8 orthologous groups of one pathway present.

- Rpe, Ribulose-5-phosphate 3-epimerase (COG0036; EC 5.1.3.1): DMP02_RS06420 (WP_126323316.1, 227 aa)
  D-ribulose 5-phosphate = D-xylulose 5-phosphate
- RpiA, Ribose 5-phosphate isomerase A (COG0120; EC 5.3.1.6): DMP02_RS00235 (WP_197720781.1, 221 aa)
  aldehydo-D-ribose 5-phosphate = D-ribulose 5-phosphate
- TktA, Transketolase (COG0021; EC 2.2.1.1): DMP02_RS06520 (WP_126323335.1, 665 aa)
  D-sedoheptulose 7-phosphate + D-glyceraldehyde 3-phosphate = aldehydo-D-ribose 5-phosphate + D-xylulose 5-phosphate
Not found in this genome: Zwf (COG0364), Pgl (COG0363), Gnd (COG0362), RpiB (COG0698), TalB (COG0176)

Pathway or system: Pentose phosphate pathway.
